Adenosylcobalamin biosynthesis in Maridesulfovibrio salexigens DSM 2638

Class: Cofactor biosynthesis. Proteins placed by automatic annotation (unreviewed entries).

Sub-pathway: cob(II)yrinate a,c-diamide from sirohydrochlorin (anaerobic route)
Step 6 of 10: cobalt-precorrin-5B (C(1))-methyltransferase (EC 2.1.1.195). Genes: cbiD (Desal_0267, C6BW90)
  Co-precorrin-5B + S-adenosyl-L-methionine = Co-precorrin-6A + S-adenosyl-L-homocysteine [RHEA:26285]
Step 10 of 10: cobyrinate a,c-diamide synthase (glutamine-hydrolyzing) (EC 6.3.5.11). Genes: cbiA (Desal_0269, C6BW92), cbiA (Desal_0790, C6BZ32)
  cob(II)yrinate + 2 L-glutamine + 2 ATP + 2 H2O = cob(II)yrinate a,c diamide + 2 L-glutamate + 2 ADP + 2 phosphate + 2 H(+) [RHEA:26289]

Sub-pathway: adenosylcobalamin from cob(II)yrinate a,c-diamide
Step 5 of 7: adenosylcobinamide-phosphate guanylyltransferase (EC 2.7.7.62); adenosylcobinamide kinase (EC 2.7.1.156). Genes: Desal_2963 (C6C0R8)
  adenosylcob(III)inamide phosphate + GTP + H(+) = adenosylcob(III)inamide-GDP + diphosphate [RHEA:22712]
  adenosylcob(III)inamide + ATP = adenosylcob(III)inamide phosphate + ADP + H(+) [RHEA:15769]
  adenosylcob(III)inamide + GTP = adenosylcob(III)inamide phosphate + GDP + H(+) [RHEA:15765]
Step 7 of 7: adenosylcobinamide-GDP ribazoletransferase (EC 2.7.8.26). Genes: cobS (Desal_3687, C6BU24)
  alpha-ribazole + adenosylcob(III)inamide-GDP = adenosylcob(III)alamin + GMP + H(+) [RHEA:16049]
  alpha-ribazole 5'-phosphate + adenosylcob(III)inamide-GDP = adenosylcob(III)alamin 5'-phosphate + GMP + H(+) [RHEA:23560]

Not placed at a step:
Member: threonine-phosphate decarboxylase (EC 4.1.1.81). Genes: cobQ (Desal_3482, C6BSS4)
  O-phospho-L-threonine + H(+) = (R)-1-aminopropan-2-yl phosphate + CO2 [RHEA:11492]
Other members. Genes: Desal_1524 (C6BSB0), cobD (Desal_1613, C6BSX1), Desal_0264 (C6BW87), Desal_0265 (C6BW88), Desal_2303 (C6BWS9), Desal_0755 (C6BYZ7)
